Polypeptide chain elongation in Bradyrhizobium uaiense

Class: Protein biosynthesis. Proteins placed by automatic annotation (unreviewed entries).

Other members. Genes: efp (FNJ47_04435, A0A6P1B9F3)
